# Vesicle trafficking > endocytic trafficking > ESCRT-mediated sorting > ESCRT-III complex > associated component FREE1

Organism: Cenchrus purpureus
Source: MapMan bin assignment (PLAZA 5.0)

Genes assigned to this bin (5):
GWHGAORA006529, GWHGAORA028805, GWHGAORA049224, GWHGAORA049279, GWHGAORA057751

Identifier: 22.4.1.3.7
Parent bin: Vesicle trafficking > endocytic trafficking > ESCRT-mediated sorting > ESCRT-III complex
